One subsystem of AGORA2 Pseudomonas fragi NBRC 3458, a genome-scale metabolic model of Pseudomonas fragi NBRC 3458, version 2.01: 171 reactions and 24 genes (part 1 of 2).
Reactions are grouped by the subsystem they have in other AGORA2 strains.

1. 14-methyl-hexa-decanoyl-ACP[acyl-carrier-protein] transferase, EC 2.3.1.180
   14-methyl-hexa-decanoyl-ACP + CoA ⇌ acyl carrier protein + fa12coa,Anteiso-C17:0 CoA Anteisoheptadecanoyl-CoA  (cytoplasm)
   Genes: PFR01S_RS09220
   MetaNetX MNXR53361

2. 2-methylbutanoyl-CoA[acyl-carrier-protein] transferase, EC 2.3.1.180
   2-methylbutanoyl-CoA(4-) + acyl carrier protein ⇌ 2-methylbutanoyl-ACP,2-methylbutyryl-ACP + CoA  (cytoplasm)
   Genes: PFR01S_RS09220
   MetaNetX MNXR53357

3. 12-methyl-tetra-decanoyl-ACP[acyl-carrier-protein] transferase, EC 2.3.1.180
   12-methyl-tetra-decanoyl-ACP + CoA ⇌ acyl carrier protein + fa4coa,Anteiso-C15:0 CoA Anteisopentadecanoyl-CoA  (cytoplasm)
   Genes: PFR01S_RS09220
   MetaNetX MNXR53360

4. 2-methylpropionyl-CoA[acyl-carrier-protein] transferase, EC 2.3.1.180
   acyl carrier protein + isobutyryl-CoA(4-) ⇌ 2-methylpropionyl-ACP,isobutyryl-ACP + CoA  (cytoplasm)
   Genes: PFR01S_RS09220
   MetaNetX MNXR53359

5. 14-methyl-pentadecanoyl-ACP[acyl-carrier-protein] transferase, EC 2.3.1.180
   14-methyl-pentadecanoyl-ACP + CoA ⇌ acyl carrier protein + fa6coa,Iso-C16:0 CoA Isohexadecanoyl-CoA  (cytoplasm)
   Genes: PFR01S_RS09220
   MetaNetX MNXR53365

6. 15-methyl-hexa-decanoyl-ACP[acyl-carrier-protein] transferase, EC 2.3.1.180
   15-methyl-hexa-decanoyl-ACP + CoA ⇌ acyl carrier protein + fa11coa, Iso-C17:0 CoA Isoheptadecanoyl-CoA  (cytoplasm)
   Genes: PFR01S_RS09220
   MetaNetX MNXR53363

7. 13-methyl-tetra-decanoyl-ACP[acyl-carrier-protein] transferase, EC 2.3.1.180
   13-methyl-tetra-decanoyl-ACP + CoA ⇌ acyl carrier protein + fa3coa,Iso-C15:0 CoA Isopentadecanoyl-CoA  (cytoplasm)
   Genes: PFR01S_RS09220
   MetaNetX MNXR53362

8. 12-methyl-tridecanoyl-ACP[acyl-carrier-protein] transferase, EC 2.3.1.180
   12-methyl-tridecanoyl-ACP + CoA ⇌ acyl carrier protein + fa1coa,Iso-C14:0 CoA Isotetradecanoyl-CoA  (cytoplasm)
   Genes: PFR01S_RS09220
   MetaNetX MNXR53364

9. 3-methylbutanoyl-CoA[acyl-carrier-protein] transferase, EC 2.3.1.180
   acyl carrier protein + Isovaleryl-CoA ⇌ 3-methylbutanoyl-ACP,isovaleryl-ACP + CoA  (cytoplasm)
   Genes: PFR01S_RS09220
   MetaNetX MNXR53358

10. hexadecanoyl-ACP[acyl-carrier-protein] transferase, EC 2.3.1.180
   CoA + Palmitoyl-ACP (n-C16:0ACP) ⇌ acyl carrier protein + Palmitoyl-CoA (n-C16:0CoA)  (cytoplasm)
   Genes: PFR01S_RS09220
   MetaNetX MNXR78083

11. stearyl-ACP[acyl-carrier-protein] transferase, EC 2.3.1.180
   CoA + Octadecanoyl-ACP (n-C18:0ACP) ⇌ acyl carrier protein + Stearoyl-CoA (n-C18:0CoA)  (cytoplasm)
   Genes: PFR01S_RS09220
   MetaNetX MNXR53368

12. tetradecanoyl-ACP[acyl-carrier-protein] transferase, EC 2.3.1.180
   CoA + Myristoyl-ACP (n-C14:0ACP) ⇌ acyl carrier protein + Tetradecanoyl-CoA (n-C14:0CoA)  (cytoplasm)
   Genes: PFR01S_RS09220
   MetaNetX MNXR53366

13. myristoyl-1-acylglycerol-3-phosphate O-acyltransferase, EC 2.3.1.51
   1-tetradecanoyl-sn-glycerol 3-phosphate + Tetradecanoyl-CoA (n-C14:0CoA) → CoA + 1,2-ditetradecanoyl-sn-glycerol 3-phosphate  (cytoplasm)
   Genes: PFR01S_RS12090 or PFR01S_RS08515 or PFR01S_RS09360
   MetaNetX MNXR94333

14. CDP-diacylglycerol synthetase (n-C14:0), EC 2.7.7.41
   CTP + H+ + 1,2-ditetradecanoyl-sn-glycerol 3-phosphate → CDP-1,2-ditetradecanoylglycerol + Diphosphate  (cytoplasm)
   Genes: PFR01S_RS11920
   MetaNetX MNXR82152

15. Phosphatidylglycerol synthase (n-C14:0), EC 2.7.8.5
   CDP-1,2-ditetradecanoylglycerol + Glycerol 3-phosphate → CMP + H+ + Phosphatidylglycerophosphate (ditetradecanoyl, n-C14:0)  (cytoplasm)
   Genes: PFR01S_RS21630
   MetaNetX MNXR69693

16. Phosphatidylserine syntase (n-C14:0), EC 2.7.8.8
   CDP-1,2-ditetradecanoylglycerol + L-serine → CMP + H+ + phosphatidylserine (ditetradecanoyl, n-C14:0)  (cytoplasm)
   Genes: PFR01S_RS13610 or PFR01S_RS19360
   MetaNetX MNXR69813

17. Phosphatidylserine decarboxylase (n-C14:0), EC 4.1.1.65
   H+ + phosphatidylserine (ditetradecanoyl, n-C14:0) → CO2 + phosphatidylethanolamine (ditetradecanoyl, n-C14:0)  (cytoplasm)
   Genes: PFR01S_RS01320
   MetaNetX MNXR69802

18. stearoyl-1-acylglycerol-3-phosphate O-acyltransferase, EC 2.3.1.51
   1-octadecanoyl-sn-glycerol 3-phosphate + Stearoyl-CoA (n-C18:0CoA) → CoA + 1,2-dioctadecanoyl-sn-glycerol 3-phosphate  (cytoplasm)
   Genes: PFR01S_RS09360 or PFR01S_RS08515 or PFR01S_RS12090
   MetaNetX MNXR94334

19. CDP-diacylglycerol synthetase (n-C18:0), EC 2.7.7.41
   CTP + H+ + 1,2-dioctadecanoyl-sn-glycerol 3-phosphate → CDP-1,2-dioctadecanoylglycerol + Diphosphate  (cytoplasm)
   Genes: PFR01S_RS11920
   MetaNetX MNXR82154

20. Phosphatidylglycerol synthase (n-C18:0), EC 2.7.8.5
   CDP-1,2-dioctadecanoylglycerol + Glycerol 3-phosphate → CMP + H+ + Phosphatidylglycerophosphate (dioctadecanoyl, n-C18:0)  (cytoplasm)
   Genes: PFR01S_RS21630
   MetaNetX MNXR69698

21. phosphatidylglycerol phosphate phosphatase (n-C18:0), EC 3.1.3.27
   H2O + Phosphatidylglycerophosphate (dioctadecanoyl, n-C18:0) → Phosphatidylglycerol (dioctadecanoyl, n-C18:0) + phosphate  (cytoplasm)
   MetaNetX MNXR69686

22. stearoyl-cardiolipin synthase, EC 2.7.8.-
   2 Phosphatidylglycerol (dioctadecanoyl, n-C18:0) ⇌ cardiolipin (tetraoctadecanoyl, n-C18:0) + Glycerol  (cytoplasm)
   Genes: PFR01S_RS12105 or PFR01S_RS08210 or PFR01S_RS03450
   MetaNetX MNXR80555

23. myristoyl-cardiolipin synthase, EC 2.7.8.-
   2 Phosphatidylglycerol (ditetradecanoyl, n-C14:0) ⇌ cardiolipin (tetratetradecanoyl, n-C14:0) + Glycerol  (cytoplasm)
   Genes: PFR01S_RS12105 or PFR01S_RS03450 or PFR01S_RS08210
   MetaNetX MNXR94338

24. palmitoyl-cardiolipin synthase, EC 2.7.8.-
   2 Phosphatidylglycerol (dihexadecanoyl, n-C16:0) ⇌ cardiolipin (tetrahexadecanoyl, n-C16:0) + Glycerol  (cytoplasm)
   Genes: PFR01S_RS12105 or PFR01S_RS08210 or PFR01S_RS03450
   MetaNetX MNXR80553

25. anteisopentadecanoyl-cardiolipin synthase, EC 2.7.8.-
   2 Phosphatidylglycerol (12-methyl-tetradecanoyl, anteiso-C15) ⇌ cardiolipin (12-methyl-tetradecanoyl, anteiso-C15) + Glycerol  (cytoplasm)
   Genes: PFR01S_RS08210 or PFR01S_RS03450 or PFR01S_RS12105
   MetaNetX MNXR80560

26. anteisoheptadecanoyl-cardiolipin synthase, EC 2.7.8.-
   2 Phosphatidylglycerol (14-methyl-hexadecanoyl, anteiso-C17) ⇌ cardiolipin (14-methyl-hexadecanoyl, anteiso-C17) + Glycerol  (cytoplasm)
   Genes: PFR01S_RS12105 or PFR01S_RS08210 or PFR01S_RS03450
   MetaNetX MNXR80557

27. isotetradecanoyl-cardiolipin synthase, EC 2.7.8.-
   2 Phosphatidylglycerol (12-methyltridecanoyl, iso-C14) ⇌ cardiolipin (12-methyl-tridecanoyl, iso-C14) + Glycerol  (cytoplasm)
   Genes: PFR01S_RS08210 or PFR01S_RS03450 or PFR01S_RS12105
   MetaNetX MNXR80558

28. isopentadecanoyl-cardiolipin synthase, EC 2.7.8.-
   2 Phosphatidylglycerol (13-methyltetradecanoyl, iso-C15) ⇌ cardiolipin (13-methyl-tetradecanoyl, iso-C15) + Glycerol  (cytoplasm)
   Genes: PFR01S_RS12105 or PFR01S_RS03450 or PFR01S_RS08210
   MetaNetX MNXR80559

29. isohexadecanoyl-cardiolipin synthase, EC 2.7.8.-
   2 Phosphatidylglycerol (14-methylpentadecanoyl, iso-C16) ⇌ cardiolipin (14-methyl-pentadecanoyl, iso-C16) + Glycerol  (cytoplasm)
   Genes: PFR01S_RS12105 or PFR01S_RS08210 or PFR01S_RS03450
   MetaNetX MNXR80561

30. isoheptadecanoyl-cardiolipin synthase, EC 2.7.8.-
   2 Phosphatidylglycerol (15-methyl-hexadecanoyl, iso-C17) ⇌ cardiolipin (15-methyl-hexadecanoyl, iso-C17) + Glycerol  (cytoplasm)
   Genes: PFR01S_RS12105 or PFR01S_RS03450 or PFR01S_RS08210
   MetaNetX MNXR80556

31. Glycerol Kinase, EC 2.7.1.30
   ATP + Glycerol → ADP + Glycerol 3-phosphate + H+  (cytoplasm)
   Genes: PFR01S_RS17375
   Rhea 21647; KEGG R00847; MetaNetX MNXR100348

32. glycerol-3-phosphate acyltransferase (C12:0), EC 2.3.1.15
   Dodecanoyl-ACP (n-C12:0ACP) + Glycerol 3-phosphate → 1-acyl-sn-glycerol 3-phosphate(2-) + acyl carrier protein  (cytoplasm)
   Genes: PFR01S_RS19790 or (PFR01S_RS02155 and PFR01S_RS09215)
   MetaNetX MNXR55513

33. 1-tetradecanoyl-sn-glycerol 3-phosphate O-acyltransferase (n-C12:0), EC 2.3.1.51
   1-acyl-sn-glycerol 3-phosphate(2-) + Dodecanoyl-ACP (n-C12:0ACP) → acyl carrier protein + 1,2-didodecanoyl-sn-glycerol 3-phosphate  (cytoplasm)
   Genes: PFR01S_RS08515 or PFR01S_RS12090 or PFR01S_RS09360
   MetaNetX MNXR68311

34. CDP-diacylglycerol synthetase (n-C12:0), EC 2.7.7.41
   CTP + H+ + 1,2-didodecanoyl-sn-glycerol 3-phosphate → CDP-1,2-didodecanoylglycerol + Diphosphate  (cytoplasm)
   Genes: PFR01S_RS11920
   MetaNetX MNXR68647

35. Phosphatidylglycerol synthase (n-C12:0), EC 2.7.8.5
   CDP-1,2-didodecanoylglycerol + Glycerol 3-phosphate → CMP + H+ + Phosphatidylglycerophosphate (didodecanoyl, n-C12:0)  (cytoplasm)
   Genes: PFR01S_RS21630
   MetaNetX MNXR69692

36. Phosphatidylserine syntase (n-C12:0), EC 2.7.8.8
   CDP-1,2-didodecanoylglycerol + L-serine → CMP + H+ + phosphatidylserine (didodecanoyl, n-C12:0)  (cytoplasm)
   Genes: PFR01S_RS19360 or PFR01S_RS13610
   MetaNetX MNXR69812

37. Phosphatidylserine decarboxylase (n-C12:0), EC 4.1.1.65
   H+ + phosphatidylserine (didodecanoyl, n-C12:0) → CO2 + phosphatidylethanolamine (didodecanoyl, n-C12:0)  (cytoplasm)
   Genes: PFR01S_RS01320
   MetaNetX MNXR84034

38. Lysophospholipase L1 (2-acylglycerophosphotidate, n-C12:0), EC 3.1.1.5
   1-acyl-sn-glycerol 3-phosphate(2-) + H2O → laurate + Glycerol 3-phosphate + H+  (cytoplasm)
   Genes: PFR01S_RS03635 or PFR01S_RS12460
   MetaNetX MNXR3269

39. glycerol-3-phosphate acyltransferase (C14:0), EC 2.3.1.15
   Glycerol 3-phosphate + Myristoyl-ACP (n-C14:0ACP) → 1-tetradecanoyl-sn-glycerol 3-phosphate + acyl carrier protein  (cytoplasm)
   Genes: PFR01S_RS19790 or (PFR01S_RS09215 and PFR01S_RS02155)
   MetaNetX MNXR69065

40. 1-tetradecanoyl-sn-glycerol 3-phosphate O-acyltransferase (n-C14:0), EC 2.3.1.51
   1-tetradecanoyl-sn-glycerol 3-phosphate + Myristoyl-ACP (n-C14:0ACP) → acyl carrier protein + 1,2-ditetradecanoyl-sn-glycerol 3-phosphate  (cytoplasm)
   Genes: PFR01S_RS12090 or PFR01S_RS08515 or PFR01S_RS09360
   MetaNetX MNXR81582

41. Lysophospholipase L1 (2-acylglycerophosphotidate, n-C14:0), EC 3.1.1.5
   1-tetradecanoyl-sn-glycerol 3-phosphate + H2O → Glycerol 3-phosphate + H+ + tetradecanoate (n-C14:0)  (cytoplasm)
   Genes: PFR01S_RS03635 or PFR01S_RS12460
   MetaNetX MNXR3270

42. glycerol-3-phosphate acyltransferase (C14:1), EC 2.3.1.15
   Glycerol 3-phosphate + cis-tetradec-7-enoyl-[acyl-carrier protein] (n-C14:1) → 1-tetradec-7-enoyl-sn-glycerol 3-phosphate + acyl carrier protein  (cytoplasm)
   Genes: PFR01S_RS19790 or (PFR01S_RS02155 and PFR01S_RS09215)
   MetaNetX MNXR69066

43. 1-tetradec-7-enoyl-sn-glycerol 3-phosphate O-acyltransferase (n-C14:1), EC 2.3.1.51
   1-tetradec-7-enoyl-sn-glycerol 3-phosphate + cis-tetradec-7-enoyl-[acyl-carrier protein] (n-C14:1) → acyl carrier protein + 1,2-ditetradec-7-enoyl-sn-glycerol 3-phosphate  (cytoplasm)
   Genes: PFR01S_RS09360 or PFR01S_RS08515 or PFR01S_RS12090
   MetaNetX MNXR68313

44. CDP-diacylglycerol synthetase (n-C14:1), EC 2.7.7.41
   CTP + H+ + 1,2-ditetradec-7-enoyl-sn-glycerol 3-phosphate → CDP-1,2-ditetradec-7-enoylglycerol + Diphosphate  (cytoplasm)
   Genes: PFR01S_RS11920
   MetaNetX MNXR68649

45. Phosphatidylglycerol synthase (n-C14:1), EC 2.7.8.5
   CDP-1,2-ditetradec-7-enoylglycerol + Glycerol 3-phosphate → CMP + H+ + Phosphatidylglycerophosphate (ditetradec-7-enoyl, n-C14:1)  (cytoplasm)
   Genes: PFR01S_RS21630
   MetaNetX MNXR69694

46. Phosphatidylserine syntase (n-C14:1), EC 2.7.8.8
   CDP-1,2-ditetradec-7-enoylglycerol + L-serine → CMP + H+ + phosphatidylserine (ditetradec-7-enoyl, n-C14:1)  (cytoplasm)
   Genes: PFR01S_RS19360 or PFR01S_RS13610
   MetaNetX MNXR69814

47. Phosphatidylserine decarboxylase (n-C14:1), EC 4.1.1.65
   H+ + phosphatidylserine (ditetradec-7-enoyl, n-C14:1) → CO2 + phosphatidylethanolamine (ditetradec-7-enoyl, n-C14:1)  (cytoplasm)
   Genes: PFR01S_RS01320
   MetaNetX MNXR94266

48. Lysophospholipase L1 (2-acylglycerophosphotidate, n-C14:1), EC 3.1.1.5
   1-tetradec-7-enoyl-sn-glycerol 3-phosphate + H2O → Glycerol 3-phosphate + H+ + tetradecenoate (n-C14:1)  (cytoplasm)
   Genes: PFR01S_RS12460 or PFR01S_RS03635
   MetaNetX MNXR69333

49. glycerol-3-phosphate acyltransferase (C16:0), EC 2.3.1.15
   Glycerol 3-phosphate + Palmitoyl-ACP (n-C16:0ACP) → 1-hexadecanoyl-sn-glycerol 3-phosphate + acyl carrier protein  (cytoplasm)
   Genes: PFR01S_RS19790 or (PFR01S_RS02155 and PFR01S_RS09215)
   MetaNetX MNXR69067

50. palmitoyl-1-acylglycerol-3-phosphate O-acyltransferase, EC 2.3.1.51
   1-hexadecanoyl-sn-glycerol 3-phosphate + Palmitoyl-CoA (n-C16:0CoA) → CoA + 1,2-dihexadecanoyl-sn-glycerol 3-phosphate  (cytoplasm)
   Genes: PFR01S_RS09360 or PFR01S_RS12090 or PFR01S_RS08515
   MetaNetX MNXR94332

51. CDP-diacylglycerol synthetase (n-C16:0), EC 2.7.7.41
   CTP + H+ + 1,2-dihexadecanoyl-sn-glycerol 3-phosphate → CDP-1,2-dihexadecanoylglycerol + Diphosphate  (cytoplasm)
   Genes: PFR01S_RS11920
   MetaNetX MNXR82153

52. Phosphatidylglycerol synthase (n-C16:0), EC 2.7.8.5
   CDP-1,2-dihexadecanoylglycerol + Glycerol 3-phosphate → CMP + H+ + Phosphatidylglycerophosphate (dihexadecanoyl, n-C16:0)  (cytoplasm)
   Genes: PFR01S_RS21630
   MetaNetX MNXR69695

53. Phosphatidylserine syntase (n-C16:0), EC 2.7.8.8
   CDP-1,2-dihexadecanoylglycerol + L-serine → CMP + H+ + phosphatidylserine (dihexadecanoyl, n-C16:0)  (cytoplasm)
   Genes: PFR01S_RS13610 or PFR01S_RS19360
   MetaNetX MNXR69815

54. Phosphatidylserine decarboxylase (n-C16:0), EC 4.1.1.65
   H+ + phosphatidylserine (dihexadecanoyl, n-C16:0) → CO2 + phosphatidylethanolamine (dihexadecanoyl, n-C16:0)  (cytoplasm)
   Genes: PFR01S_RS01320
   MetaNetX MNXR69804

55. 1-hexadecanoyl-sn-glycerol 3-phosphate O-acyltransferase (n-C16:0), EC 2.3.1.51
   1-hexadecanoyl-sn-glycerol 3-phosphate + Palmitoyl-ACP (n-C16:0ACP) → acyl carrier protein + 1,2-dihexadecanoyl-sn-glycerol 3-phosphate  (cytoplasm)
   Genes: PFR01S_RS08515 or PFR01S_RS12090 or PFR01S_RS09360
   MetaNetX MNXR81583

56. Lysophospholipase L1 (2-acylglycerophosphotidate, n-C16:0), EC 3.1.1.5
   1-hexadecanoyl-sn-glycerol 3-phosphate + H2O → Glycerol 3-phosphate + H+ + Hexadecanoate (n-C16:0)  (cytoplasm)
   Genes: PFR01S_RS12460 or PFR01S_RS03635
   MetaNetX MNXR69334

57. glycerol-3-phosphate acyltransferase (C16:1), EC 2.3.1.15
   Glycerol 3-phosphate + cis-hexadec-9-enoyl-[acyl-carrier protein] (n-C16:1) → 1-hexadec-9-enoyl-sn-glycerol 3-phosphate + acyl carrier protein  (cytoplasm)
   Genes: PFR01S_RS19790 or (PFR01S_RS09215 and PFR01S_RS02155)
   MetaNetX MNXR82925

58. 1-hexadec-7-enoyl-sn-glycerol 3-phosphate O-acyltransferase (n-C16:1), EC 2.3.1.51
   1-hexadec-9-enoyl-sn-glycerol 3-phosphate + cis-hexadec-9-enoyl-[acyl-carrier protein] (n-C16:1) → acyl carrier protein + 1,2-dihexadec-9-enoyl-sn-glycerol 3-phosphate  (cytoplasm)
   Genes: PFR01S_RS08515 or PFR01S_RS12090 or PFR01S_RS09360
   MetaNetX MNXR81585

59. CDP-diacylglycerol synthetase (n-C16:1), EC 2.7.7.41
   CTP + H+ + 1,2-dihexadec-9-enoyl-sn-glycerol 3-phosphate → CDP-1,2-dihexadec-9-enoylglycerol + Diphosphate  (cytoplasm)
   Genes: PFR01S_RS11920
   MetaNetX MNXR68652

60. Phosphatidylglycerol synthase (n-C16:1), EC 2.7.8.5
   CDP-1,2-dihexadec-9-enoylglycerol + Glycerol 3-phosphate → CMP + H+ + Phosphatidylglycerophosphate (dihexadec-9-enoyl, n-C16:1)  (cytoplasm)
   Genes: PFR01S_RS21630
   MetaNetX MNXR69697

61. Phosphatidylserine syntase (n-C16:1), EC 2.7.8.8
   CDP-1,2-dihexadec-9-enoylglycerol + L-serine → CMP + H+ + phosphatidylserine (dihexadec-9-enoyl, n-C16:1)  (cytoplasm)
   Genes: PFR01S_RS19360 or PFR01S_RS13610
   MetaNetX MNXR69816

62. Phosphatidylserine decarboxylase (n-C16:1), EC 4.1.1.65
   H+ + phosphatidylserine (dihexadec-9-enoyl, n-C16:1) → CO2 + phosphatidylethanolamine (dihexadec-9enoyl, n-C16:1)  (cytoplasm)
   Genes: PFR01S_RS01320
   MetaNetX MNXR84036

63. Lysophospholipase L1 (2-acylglycerophosphotidate, n-C16:1), EC 3.1.1.5
   1-hexadec-9-enoyl-sn-glycerol 3-phosphate + H2O → Glycerol 3-phosphate + H+ + Hexadecenoate (n-C16:1)  (cytoplasm)
   Genes: PFR01S_RS12460 or PFR01S_RS03635
   MetaNetX MNXR80380

64. glycerol-3-phosphate acyltransferase (C18:0), EC 2.3.1.15
   Glycerol 3-phosphate + Octadecanoyl-ACP (n-C18:0ACP) → 1-octadecanoyl-sn-glycerol 3-phosphate + acyl carrier protein  (cytoplasm)
   Genes: PFR01S_RS19790 or (PFR01S_RS09215 and PFR01S_RS02155)
   MetaNetX MNXR82926

65. 1-octadecanoyl-sn-glycerol 3-phosphate O-acyltransferase (n-C18:0), EC 2.3.1.51
   1-octadecanoyl-sn-glycerol 3-phosphate + Octadecanoyl-ACP (n-C18:0ACP) → acyl carrier protein + 1,2-dioctadecanoyl-sn-glycerol 3-phosphate  (cytoplasm)
   Genes: PFR01S_RS09360 or PFR01S_RS08515 or PFR01S_RS12090
   MetaNetX MNXR81586

66. Lysophospholipase L1 (2-acylglycerophosphotidate, n-C18:0), EC 3.1.1.5
   1-octadecanoyl-sn-glycerol 3-phosphate + H2O → Glycerol 3-phosphate + H+ + octadecanoate (n-C18:0)  (cytoplasm)
   Genes: PFR01S_RS03635 or PFR01S_RS12460
   MetaNetX MNXR69336

67. glycerol-3-phosphate acyltransferase (C18:1), EC 2.3.1.15
   Glycerol 3-phosphate + cis-octadec-11-enoyl-[acyl-carrier protein] (n-C18:1) → 1-octadec-11-enoyl-sn-glycerol 3-phosphate + acyl carrier protein  (cytoplasm)
   Genes: PFR01S_RS19790 or (PFR01S_RS02155 and PFR01S_RS09215)
   MetaNetX MNXR82928

68. 1-octadec-7-enoyl-sn-glycerol 3-phosphate O-acyltransferase (n-C18:1), EC 2.3.1.51
   1-octadec-11-enoyl-sn-glycerol 3-phosphate + cis-octadec-11-enoyl-[acyl-carrier protein] (n-C18:1) → acyl carrier protein + 1,2-dioctadec-11-enoyl-sn-glycerol 3-phosphate  (cytoplasm)
   Genes: PFR01S_RS09360 or PFR01S_RS12090 or PFR01S_RS08515
   MetaNetX MNXR81588

69. CDP-diacylglycerol synthetase (n-C18:1), EC 2.7.7.41
   CTP + H+ + 1,2-dioctadec-11-enoyl-sn-glycerol 3-phosphate → CDP-1,2-dioctadec-11-enoylglycerol + Diphosphate  (cytoplasm)
   Genes: PFR01S_RS11920
   MetaNetX MNXR68654

70. Phosphatidylglycerol synthase (n-C18:1), EC 2.7.8.5
   CDP-1,2-dioctadec-11-enoylglycerol + Glycerol 3-phosphate → CMP + H+ + Phosphatidylglycerophosphate (dioctadec-11-enoyl, n-C18:1)  (cytoplasm)
   Genes: PFR01S_RS21630
   MetaNetX MNXR69699

71. Phosphatidylserine syntase (n-C18:1), EC 2.7.8.8
   CDP-1,2-dioctadec-11-enoylglycerol + L-serine → CMP + H+ + phosphatidylserine (dioctadec-11-enoyl, n-C18:1)  (cytoplasm)
   Genes: PFR01S_RS13610 or PFR01S_RS19360
   MetaNetX MNXR69818

72. Phosphatidylserine decarboxylase (n-C18:1), EC 4.1.1.65
   H+ + phosphatidylserine (dioctadec-11-enoyl, n-C18:1) → CO2 + phosphatidylethanolamine (dioctadec-11-enoyl, n-C18:1)  (cytoplasm)
   Genes: PFR01S_RS01320
   MetaNetX MNXR69807

73. Lysophospholipase L1 (2-acylglycerophosphotidate, n-C18:1), EC 3.1.1.5
   1-octadec-11-enoyl-sn-glycerol 3-phosphate + H2O → Glycerol 3-phosphate + H+ + octadecenoate (n-C18:1)  (cytoplasm)
   Genes: PFR01S_RS12460 or PFR01S_RS03635
   MetaNetX MNXR69337

74. anteisopentadecanoyl-glycerol-3-phosphate O-acyltransferase, EC 2.3.1.15
   fa4coa,Anteiso-C15:0 CoA Anteisopentadecanoyl-CoA + Glycerol 3-phosphate + H+ → 1-anteisopentadecanoyl-sn-glycerol 3-phosphate (12-methyl-tetradecanoyl, anteiso-C15) + CoA  (cytoplasm)
   Genes: PFR01S_RS19790 or (PFR01S_RS02155 and PFR01S_RS09215)
   MetaNetX MNXR28666

75. anteisopentadecanoyl-1-acylglycerol-3-phosphate O-acyltransferase, EC 2.3.1.51
   1-anteisopentadecanoyl-sn-glycerol 3-phosphate (12-methyl-tetradecanoyl, anteiso-C15) + fa4coa,Anteiso-C15:0 CoA Anteisopentadecanoyl-CoA → CoA + H+ + 1,2-dianteisopentadecanoyl-sn-glycerol 3-phosphate (12-methyl-tetradecanoyl, anteiso-C15)  (cytoplasm)
   Genes: PFR01S_RS09360 or PFR01S_RS12090 or PFR01S_RS08515
   MetaNetX MNXR28675

76. anteisopentadecanoyl-phosphatidate cytidylyltransferase, EC 2.7.7.41
   CTP + H+ + 1,2-dianteisopentadecanoyl-sn-glycerol 3-phosphate (12-methyl-tetradecanoyl, anteiso-C15) → CDP-1,2-dianteisopentadecanoylglycerol (12-methyl-tetradecanoyl, anteiso-C15) + Diphosphate  (cytoplasm)
   Genes: PFR01S_RS11920
   MetaNetX MNXR80505

77. anteisopentadecanoyl-CDPdiacylglycerolsn-glycerol-3-phosphate 3-phosphatidyltransferase, EC 2.7.8.5
   CDP-1,2-dianteisopentadecanoylglycerol (12-methyl-tetradecanoyl, anteiso-C15) + Glycerol 3-phosphate → CMP + H+ + Phosphatidylglycerophosphate (12-methyl-tetradecanoyl, anteiso-C15)  (cytoplasm)
   Genes: PFR01S_RS21630
   MetaNetX MNXR28720

78. anteisopentadecanoyl-CDPdiacylglycerol-serine O-phosphatidyltransferase, EC 2.7.8.8
   CDP-1,2-dianteisopentadecanoylglycerol (12-methyl-tetradecanoyl, anteiso-C15) + L-serine → CMP + H+ + Phosphatidylserine (12-methyl-tetradecanoyl, anteiso-C15)  (cytoplasm)
   Genes: PFR01S_RS19360 or PFR01S_RS13610
   MetaNetX MNXR28687

79. anteisopentadecanoyl-phosphatidylserine decarboxylase, EC 4.1.1.65
   H+ + Phosphatidylserine (12-methyl-tetradecanoyl, anteiso-C15) → CO2 + Phosphatidylethanolamine (12-methyl-tetradecanoyl, anteiso-C15)  (cytoplasm)
   Genes: PFR01S_RS01320
   MetaNetX MNXR28693

80. anteisoheptadecanoyl-glycerol-3-phosphate O-acyltransferase, EC 2.3.1.15
   fa12coa,Anteiso-C17:0 CoA Anteisoheptadecanoyl-CoA + Glycerol 3-phosphate → 1-anteisoheptadecanoyl-sn-glycerol 3-phosphate (14-methyl-hexadecanoyl, anteiso-C17) + CoA  (cytoplasm)
   Genes: PFR01S_RS19790 or (PFR01S_RS02155 and PFR01S_RS09215)
   MetaNetX MNXR28663

81. anteisoheptadecanoyl-1-acylglycerol-3-phosphate O-acyltransferase, EC 2.3.1.51
   1-anteisoheptadecanoyl-sn-glycerol 3-phosphate (14-methyl-hexadecanoyl, anteiso-C17) + fa12coa,Anteiso-C17:0 CoA Anteisoheptadecanoyl-CoA → CoA + 1,2-dianteisoheptadecanoyl-sn-glycerol 3-phosphate (14-methyl-hexadecanoyl, anteiso-C17)  (cytoplasm)
   Genes: PFR01S_RS08515 or PFR01S_RS12090 or PFR01S_RS09360
   MetaNetX MNXR28671

82. anteisoheptadecanoyl-phosphatidate cytidylyltransferase, EC 2.7.7.41
   CTP + H+ + 1,2-dianteisoheptadecanoyl-sn-glycerol 3-phosphate (14-methyl-hexadecanoyl, anteiso-C17) → CDP-1,2-dianteisoheptadecanoylglycerol (14-methyl-hexadecanoyl, anteiso-C17) + Diphosphate  (cytoplasm)
   Genes: PFR01S_RS11920
   MetaNetX MNXR80502

83. anteisoheptadecanoyl-CDPdiacylglycerolsn-glycerol-3-phosphate 3-phosphatidyltransferase, EC 2.7.8.5
   CDP-1,2-dianteisoheptadecanoylglycerol (14-methyl-hexadecanoyl, anteiso-C17) + Glycerol 3-phosphate → CMP + H+ + Phosphatidylglycerophosphate (14-methyl-hexadecanoyl, anteiso-C17)  (cytoplasm)
   Genes: PFR01S_RS21630
   MetaNetX MNXR28717

84. anteisoheptadecanoyl-Phosphatidylglycerophosphate phosphohydrolase, EC 3.1.3.27
   H2O + Phosphatidylglycerophosphate (14-methyl-hexadecanoyl, anteiso-C17) → Phosphatidylglycerol (14-methyl-hexadecanoyl, anteiso-C17) + phosphate  (cytoplasm)
   MetaNetX MNXR28723

85. anteisoheptadecanoyl-CDPdiacylglycerol-serine O-phosphatidyltransferase, EC 2.7.8.8
   CDP-1,2-dianteisoheptadecanoylglycerol (14-methyl-hexadecanoyl, anteiso-C17) + L-serine → CMP + H+ + Phosphatidylserine (14-methyl-hexadecanoyl, anteiso-C17)  (cytoplasm)
   Genes: PFR01S_RS19360 or PFR01S_RS13610
   MetaNetX MNXR28684

86. anteisoheptadecanoyl-phosphatidylserine decarboxylase, EC 4.1.1.65
   H+ + Phosphatidylserine (14-methyl-hexadecanoyl, anteiso-C17) → CO2 + Phosphatidylethanolamine (14-methyl-hexadecanoyl, anteiso-C17)  (cytoplasm)
   Genes: PFR01S_RS01320
   MetaNetX MNXR28690

87. isotetradecanoyl-glycerol-3-phosphate O-acyltransferase, EC 2.3.1.15
   Glycerol 3-phosphate + H+ + fa1coa,Iso-C14:0 CoA Isotetradecanoyl-CoA → 1-isotetradecanoyl-sn-glycerol 3-phosphate (12-methyl-tridecanoyl, iso-C14) + CoA  (cytoplasm)
   Genes: PFR01S_RS19790 or (PFR01S_RS09215 and PFR01S_RS02155)
   MetaNetX MNXR28664

Subsystem: Glycerophospholipid metabolism